TCA Cycle (SMP0490811, PW514945)

Organism: Escherichia coli O157:H7 str. Sakai
Category: Metabolite Pathway / Metabolic
Propagated by homology from SMP0000802

Reactions among these elements:
1. L-Malic acid + NAD => Oxalacetic acid + NADH + Hydrogen Ion; enzyme: malate dehydrogenase, Malate dehydrogenase
2. Oxalacetic acid => Citric acid
3. Citric acid => Water + cis-Aconitic acid; enzyme: Aconitate hydratase 1
4. Quinone + Succinic acid <=> Fumaric acid + Hydroquinone; enzyme: Succinate dehydrogenase

Proteins:
Aconitate hydratase 1; 2-oxoglutarate dehydrogenase E1 component; Dihydrolipoyllysine-residue succinyltransferase component of 2-oxoglutarate dehydrogenase complex; lipoamide dehydrogenase;   succinate:quinone oxidoreductase, FAD binding protein; succinate dehydrogenase, FeS subunit; succinate dehydrogenase fumarate reductase, membrane anchor subunit; Citrate synthase monomer; Malate dehydrogenase; Pyruvate dehydrogenase; Aconitate hydratase 2; succinate dehydrogenase

Genes in the diagram:
acnA, acnB

Compounds and other labels in the diagram:
2Fe-2S; 3Fe-4S iron-sulfur cluster; 4Fe-4S; Acetyl-CoA; Adenosine diphosphate; Adenosine triphosphate; Aspartate; Carbon dioxide; cis-Aconitic acid; Citric acid; Coenzyme A; D-threo-Isocitric acid; FAD; ferroheme b; Fumaric acid; Hydrogen Ion; Hydroquinone; L-Malic acid; NAD; NADH; NADP; NADPH; Ornithine; Oxalacetic acid; Oxoglutaric acid; Phosphate; Quinone; Succinic acid; Succinyl-CoA; Ubiquinol-1; Ubiquinone-1; Water

Description:
The citric acid cycle (also named tricarboxylic acid (TCA) cycle or the Krebs cycle), is a collection of 9 enzyme-catalyzed chemical reactions that occur in all living cells undergoing aerobic respiration. The citric acid cycle itself was officially identified in 1937 by Hans Adolf Krebs, who received the Nobel Prize for this discovery in 1953. In eukaryotes, the citric acid cycle occurs in the mitochondria. In prokaryotes, the TCA cycle occurs in the cytoplasm. The TCA cycle starts with acetyl-CoA, which is the “fuel†for the entire cycle. This important molecule comes from the breakdown of glycogen (a stored form of glucose), fats, and many amino acids. At beginning, acetyl-CoA first transfers its 2-carbon acetyl group to the 4-carbon acceptor compound called oxaloacetate to form the 6-carbon compound (citrate) for which the cycle is named. The resulting citrate will have numbers of chemical transformations, whereby it loses one carboxyl group (leading to the 5-carbon compound called alpha-ketoglutarate) and then a second carboxyl group (leading to the 4-carbon compound called succinate). Succinate molecule is further oxidized to fumarate, then malate and finally oxaloacetate. The regeneration of the 4-carbon oxaloacetate, allows the TCA cycle to continue. Oxidation step generates energy that is transferring energy-rich electrons for NAD+ to form NADH in TCA cycle. Each acetyl group will generate 3 NADH in TCA cycle.

References:
PMID 9421904, PMID 1541275, PMID 9097039, PMID 8202364, PMID 9278503, PMID 16738553, PMID 6376123, PMID 8905232, PMID 6376124, PMID 6352260, PMID 6383359, PMID 6343122, PMID 7028159, PMID 8108402, PMID 9199437